EMBL GEMs Chlamydia gallinacea 08 1274 3, a genome-scale metabolic model of Chlamydia gallinacea 08 1274 3: subsystems with one or two reactions
The model file names no subsystems; reactions are grouped by the subsystem or pathway that their identifiers have in BiGG, VMH, KEGG or MetaCyc, so a group may be only a fragment of its pathway.

Tyrosine metabolism
1. 5 carboxymethyl 2 hydroxymuconate delta isomerase (5CM2HMUDI), EC 5.3.3.10
   5-Carboxymethyl-2-hydroxymuconate => 5-Carboxy-2-oxohept-3-enedioate  (cytosol)

Nucleotides
1. Adenylate kinase (d form) (ADKd)
   DAMP + DATP <=> 2 DADP  (cytosol)
   Genes: WP_051273836.1

TCA cycle
1. Pyruvate dehydrogenase (dihydrolipoamide dehydrogenase) reversible (PDHcr), EC 1.8.1.4
   Nicotinamide adenine dinucleotide + Dihydrolipoamide => H+ + Nicotinamide adenine dinucleotide - reduced + Lipoamide  (cytosol)
   Genes: WP_021828698.1
2. Oxoglutarate dehydrogenase (lipoamide) (AKGDa), EC 1.2.4.2
   2-Oxoglutarate + H+ + Lipoamide <=> CO2 + S Succinyldihydrolipoamide  (cytosol)

Stickland Reaction
1. D-alanine transaminase (ALATA_D), EC 2.6.1.21
   2-Oxoglutarate + D-Alanine <=> D-Glutamate + Pyruvate  (cytosol)

ARG transport
1. Arginine/ornithine antiporter (ARGORNt7)
   Ornithine [cytosol] + L-Arginine [extracellular space] <=> L-Arginine [cytosol] + Ornithine [extracellular space]
   Genes: WP_021828514.1

Aromatic Compound degradation
1. Benzoylsuccinyl-CoA thiolase (BSCT)
   Coenzyme A + 4 H+ + O-Succinylbenzoyl-CoA <=> Succinyl-CoA + Benzoyl-CoA  (cytosol)
2. Succinyl:benzoate CoA transferase (SUCBZT1)
   4 H+ + Succinyl-CoA + Benzoate <=> Succinate + Benzoyl-CoA  (cytosol)

Methionine Metabolism
1. Methionine adenosyltransferase (METAT), EC 2.5.1.6
   ATP + H2O + L-Methionine => S-Adenosyl-L-methionine + Phosphate + Diphosphate  (cytosol)
2. Cytosine 5 methyltransferase (CYTOM), EC 2.1.1.37
   S-Adenosyl-L-methionine + Cytosine <=> S-Adenosyl-L-homocysteine + H+ + 5-Methylcytosine  (cytosol)

Pyrimidine metabolism
1. DCTP deaminase (DCTPD2), EC 3.5.4.13
   CTP + H+ + H2O => Ammonium + UTP  (cytosol)
   Genes: WP_021828250.1
2. ITP:cytidine 5'-phosphotransferase (ITCY), EC 2.7.1.48
   Cytidine + ITP => CMP + H+ + IDP  (cytosol)

Lysine biosynthesis
1. Dihydrodipicolinate reductase (NADH) reversible (DHDPRx_r), EC 1.3.1.26
   2,3-Dihydrodipicolinate + H+ + Nicotinamide adenine dinucleotide - reduced <=> Nicotinamide adenine dinucleotide + 2,3,4,5-Tetrahydrodipicolinate  (cytosol)
   Genes: WP_021828497.1

Folate biosynthesis
1. Dihydroneopterin aldolase (DHNPA_1)
   Dihydroneopterin => Glycolaldehyde + 2 Amino 4 hydroxy 6 hydroxymethyl 7 8 dihydropteridine  (cytosol)
2. Dihydropteroate synthase (DHPS)
   4-Aminobenzoate + 2 Amino 4 hydroxy 6 hydroxymethyl 7 8 dihydropteridine => Dihydropteroate + H2O  (cytosol)
   Genes: WP_021828762.1

Lysine metabolism
1. D Lysine2 oxoglutarate aminotransferase (DLYSOXGAT)
   2-Oxoglutarate + D-Lysine <=> D-Glutamate + 6-Amino-2-oxohexanoate  (cytosol)
   Genes: WP_021828779.1
2. D Lysinepyruvate aminotransferase (DLYSPYRAT)
   Pyruvate + D-Lysine <=> D-Alanine + 6-Amino-2-oxohexanoate  (cytosol)
   Genes: WP_021828779.1

Fatty acid synthesis
1. Fatty acid biosynthesis (n-C20:0) (FASC200ACP)
   3 H+ + Malonyl-[acyl-carrier protein] + 2 Nicotinamide adenine dinucleotide phosphate - reduced + Octadecanoyl-ACP (n-C18:0ACP) => Acyl carrier protein + CO2 + H2O + 2 Nicotinamide adenine dinucleotide phosphate + Eicosanoyl-ACP (n-C20:0)  (cytosol)

Energy Metabolism
1. Flavodoxin : nadp reductase (FLNDPR2r)
   2 Flavodoxin reduced + H+ + Nicotinamide adenine dinucleotide - reduced + 2 Nicotinamide adenine dinucleotide phosphate <=> 2 Flavodoxin semi oxidized + Nicotinamide adenine dinucleotide + 2 Nicotinamide adenine dinucleotide phosphate - reduced  (cytosol)

Glycine, serine and threonine metabolism
1. Glycine-cleavage complex (GCCa), EC 1.4.4.2
   Glycine + H+ + Lipoylprotein => CO2 + S Aminomethyldihydrolipoylprotein  (cytosol)

One carbon pool by folate
1. Glycine cleavage complex (GCCb), EC 2.1.2.10
   5,6,7,8-Tetrahydrofolate + S Aminomethyldihydrolipoylprotein => 5,10-Methylenetetrahydrofolate + Ammonium + Dihydrolipolprotein  (cytosol)

Glycine and Serine Metabolism
1. Glycine hydroxymethyltransferase, reversible (GHMT2r), EC 2.1.2.1
   L-Serine + 5,6,7,8-Tetrahydrofolate <=> Glycine + H2O + 5,10-Methylenetetrahydrofolate  (cytosol)
   Genes: WP_021828100.1
2. Glycine C-acetyltransferase (GLYAT), EC 2.3.1.37
   Acetyl-CoA + Glycine <=> L-2-Amino-3-oxobutanoate + Coenzyme A  (cytosol)
   Genes: WP_021828502.1

Glutamate metabolism
1. Glutamine synthetase (GLNS), EC 6.3.1.2
   ATP + L-Glutamate + Ammonium => ADP + L-Glutamine + H+ + Phosphate  (cytosol)
2. Glutamate Decarboxylase (GLUDC), EC 4.1.1.15
   L-Glutamate + H+ => 4-Aminobutanoate + CO2  (cytosol)
   Genes: WP_021828513.1

Putative Transporters
1. 4-aminobutyrate/glutamate antiport (GLUABUTt7)
   4-Aminobutanoate [cytosol] + L-Glutamate [extracellular space] <=> L-Glutamate [cytosol] + 4-Aminobutanoate [extracellular space]
   Genes: WP_021828340.1

Glyoxylate and dicarboxylate metabolism
1. Glyoxylate dehydrogenase (GLXO3r), EC 1.2.3.5
   Glyoxylate + H2O + O2 => H+ + Hydrogen peroxide + Oxalate  (cytosol)

Butanoate metabolism
1. HCO3 equilibration reaction (HCO3E), EC 4.2.1.1
   CO2 + H2O <=> H+ + Bicarbonate  (cytosol)
   Genes: none (spontaneous)

Amino Acid Metabolism
1. LL-diaminopimelate aminotransferase (LDAPAT), EC 2.6.1.83
   LL-2,6-Diaminoheptanedioate + 2-Oxoglutarate => L-Glutamate + H+ + H2O + 2,3,4,5-Tetrahydrodipicolinate  (cytosol)
   Genes: WP_021828125.1
2. Pyridoxal-5-phosphate synthase (PLPS)
   Glyceraldehyde 3-phosphate + L-Glutamine + Alpha-D-Ribose 5-phosphate => L-Glutamate + H+ + 3 H2O + Phosphate + Pyridoxal 5'-phosphate  (cytosol)

Starch and sucrose metabolism
1. Alpha glucosidase (MALT), EC 3.2.1.20
   H2O + Maltose => 2 D-Glucose  (cytosol)
   Genes: WP_021828298.1

Biomass and maintenance functions
1. Nucleoside-triphosphatase (ATP) (NTP1), EC 3.6.4.9
   ATP + H2O => ADP + H+ + Phosphate  (cytosol)
   Genes: WP_021828117.1 or WP_021828545.1
2. ATP maintenance requirement (ATPM), EC 3.6.1.15, 3.6.1.3, 3.6.1.5
   ATP + H2O => ADP + H+ + Phosphate  (cytosol)
   Genes: none (spontaneous)

Nitrite metabolism
1. NTRARz
   Nitrate + Reduced thioredoxin => H2O + Nitrite + Oxidized thioredoxin  (cytosol)
   Genes: WP_021828744.1

Nitrogen metabolism
1. Nitrite Reductase (Ubiquinole-8, periplasm) (NTRIR3pp)
   3 Ubiquinol-8 [cytosol] + 2 H+ [periplasm] + Nitrite [periplasm] => 3 Ubiquinone-8 [cytosol] + 2 H2O [periplasm] + Ammonium [periplasm]

Gluconeogenesis
1. Pyruvate dehydrogenase (lipoamide) (PDHa), EC 1.2.4.1
   H+ + Pyruvate + Lipoamide => CO2 + S-Acetyldihydrolipoamide  (cytosol)
   Genes: WP_021828319.1
2. Pyruvate dehydrogenase (dihydrolipoamide) reversible (PDHbr), EC 2.3.1.12
   Coenzyme A + S-Acetyldihydrolipoamide <=> Acetyl-CoA + Dihydrolipoamide  (cytosol)

Anaplerotic Reactions
1. Phosphoenolpyruvate carboxykinase (PPCK), EC 4.1.1.49
   ATP + Oxaloacetate => ADP + CO2 + Phosphoenolpyruvate  (cytosol)
   Genes: WP_021828681.1

Propanoate metabolism
1. Propionyl-CoA carboxylase (PPCOAC), EC 6.4.1.3
   ATP + Bicarbonate + Propanoyl-CoA => ADP + H+ + (S)-Methylmalonyl-CoA + Phosphate  (cytosol)

Histidine metabolism
1. Phosphoribosylpyrophosphate synthetase (PRPPS), EC 2.7.6.1
   ATP + Alpha-D-Ribose 5-phosphate <=> AMP + H+ + 5-Phospho-alpha-D-ribose 1-diphosphate  (cytosol)

Pentose and glucuronate interconversions
1. Ribitol transport in via proton symporter (Rbtt2)
   H+ [extracellular space] + Ribitol [extracellular space] => H+ [cytosol] + Ribitol [cytosol]
2. Ribitol dehydrogenase (RBTDG), EC 1.1.1.56
   Nicotinamide adenine dinucleotide + Ribitol <=> H+ + Nicotinamide adenine dinucleotide - reduced + D-Ribulose  (cytosol)

Oxidoreduction of electron transfer metabolites
1. Succinyl-coA reductase (NADPH) (SSCOARy), EC 1.2.1.76
   H+ + Nicotinamide adenine dinucleotide phosphate - reduced + Succinyl-CoA <=> Coenzyme A + Nicotinamide adenine dinucleotide phosphate + Succinic semialdehyde  (cytosol)

FUM transport
1. Succinate:fumarate antiporter (SUCFUMt)
   Succinate [cytosol] + Fumarate [extracellular space] <=> Fumarate [cytosol] + Succinate [extracellular space]

Pyruvate metabolism
1. Succinyl-CoA:acetate CoA transferase (SUCOAACTr), EC 2.8.3.18
   Acetate + Succinyl-CoA <=> Acetyl-CoA + Succinate  (cytosol)

Phosphate and sulfur
1. Sulfite reductase  NADPH2 (SULR_1), EC 1.8.1.2
   4 H+ + 3 Nicotinamide adenine dinucleotide phosphate - reduced + Sulfite => 3 H2O + Hydrogen sulfide + 3 Nicotinamide adenine dinucleotide phosphate  (cytosol)
   Genes: WP_021828963.1

Cofactor and Prosthetic Group Metabolism
1. Hydrogen peroxide reductase (thioredoxin) (THIORDXi), EC 1.11.1.16
   Hydrogen peroxide + Reduced thioredoxin => 2 H2O + Oxidized thioredoxin  (cytosol)
   Genes: WP_021828744.1 and WP_021828854.1

Tryptophan metabolism
1. Tryptophan transaminase (TRPTA), EC 2.6.1.27
   2-Oxoglutarate + L-Tryptophan <=> L-Glutamate + Indolepyruvate  (cytosol)
   Genes: WP_021828779.1

Sulfur metabolism
1. Thiosulfate Reductase (TSULR3e), EC 2.8.1.3
   2 Reduced glutathione + Thiosulfate <=> Oxidized glutathione + Hydrogen sulfide + Sulfite  (cytosol)